Reactions with no subsystem in Aeromonas bestiarum (part 2 of 3)
Subsystem of Aeromonas_bestiarum_S25_bc25__testmultiplegenomes_RAST_fbamodel_SEED_model (TheMEMOLab/SalmonMicrobialGenomeAtlas_SMGA), a genome-scale metabolic model of Aeromonas bestiarum. It holds 313 reactions and 254 genes.

reaction | equation | compartment | EC | gene rule | PMID
rxn10336_c0: stearoyl-cardiolipin synthase | 2 Phosphatidylglycerol dioctadecanoyl => Glycerol + Stearoylcardiolipin (B. subtilis) | cytosol_0 | - | unknown gene | -
rxn08547_c0: glycerol-3-phosphate acyltransferase (C14:0) | Glycerol-3-phosphate + Myristoyl-ACP => ACP + 1-tetradecanoyl-sn-glycerol 3-phosphate | cytosol_0 | 2.3.1.15 | Aeromonas_bestiarum_S25_bc25__testmultiplegenomes.RAST.CDS.22 | -
rxn08084_c0: 1-tetradecanoyl-sn-glycerol 3-phosphate O-acyltransferase (n-C14:0) | H+ + Myristoyl-ACP + 1-tetradecanoyl-sn-glycerol 3-phosphate => ACP + 1,2-ditetradecanoyl-sn-glycerol 3-phosphate | cytosol_0 | 2.3.1.51 | Aeromonas_bestiarum_S25_bc25__testmultiplegenomes.RAST.CDS.4269 | -
rxn08307_c0: CDP-diacylglycerol synthetase (n-C14:0) | CTP + 1,2-ditetradecanoyl-sn-glycerol 3-phosphate => PPi + H+ + CDP-1,2-ditetradecanoylglycerol | cytosol_0 | 2.7.7.41 | Aeromonas_bestiarum_S25_bc25__testmultiplegenomes.RAST.CDS.3650 | -
rxn09206_c0: Phosphatidylserine syntase (n-C14:0) | L-Serine + CDP-1,2-ditetradecanoylglycerol => CMP + 2 H+ + phosphatidylserine ditetradecanoyl | cytosol_0 | 2.7.8.8 | Aeromonas_bestiarum_S25_bc25__testmultiplegenomes.RAST.CDS.4649 | -
rxn09198_c0: Phosphatidylserine decarboxylase (n-C14:0) | 2 H+ + phosphatidylserine ditetradecanoyl => CO2 + phosphatidylethanolamine ditetradecanoyl | cytosol_0 | 4.1.1.65 | Aeromonas_bestiarum_S25_bc25__testmultiplegenomes.RAST.CDS.375 or Aeromonas_bestiarum_S25_bc25__testmultiplegenomes.RAST.CDS.3991 | -
rxn09109_c0: Phosphatidylglycerol synthase (n-C14:0) | Glycerol-3-phosphate + CDP-1,2-ditetradecanoylglycerol <=> CMP + Phosphatidylglycerophosphate ditetradecanoyl | cytosol_0 | 2.7.8.5 | Aeromonas_bestiarum_S25_bc25__testmultiplegenomes.RAST.CDS.3135 | -
rxn09102_c0: phosphatidylglycerol phosphate phosphatase (n-C14:0) | H2O + Phosphatidylglycerophosphate ditetradecanoyl => Phosphate + H+ + Phosphatidylglycerol ditetradecanoyl | cytosol_0 | 3.1.3.27 | Aeromonas_bestiarum_S25_bc25__testmultiplegenomes.RAST.CDS.3864 or Aeromonas_bestiarum_S25_bc25__testmultiplegenomes.RAST.CDS.3025 | -
rxn08797_c0: Lysophospholipase L1 (2-acylglycerophosphotidate, n-C14:0) (periplasm) | H2O + 1-tetradecanoyl-sn-glycerol 3-phosphate <=> H+ + Glycerol-3-phosphate + Myristic acid | cytosol_0 | 3.1.1.5 | Aeromonas_bestiarum_S25_bc25__testmultiplegenomes.RAST.CDS.86 | -
rxn10207_c0: isotetradecanoyl-glycerol-3-phosphate O-acyltransferase | Glycerol-3-phosphate + fa1coa => CoA + 1-isotetradecanoyl-sn-glycerol 3-phosphate | cytosol_0 | 2.3.1.15 | Aeromonas_bestiarum_S25_bc25__testmultiplegenomes.RAST.CDS.22 | -
rxn10203_c0: myristoyl-glycerol-3-phosphate O-acyltransferase | Glycerol-3-phosphate + Myristoyl-CoA => CoA + 1-tetradecanoyl-sn-glycerol 3-phosphate | cytosol_0 | 2.3.1.15 | Aeromonas_bestiarum_S25_bc25__testmultiplegenomes.RAST.CDS.22 | -
rxn08552_c0: glycerol-3-phosphate acyltransferase (C18:1) | 2 H+ + Glycerol-3-phosphate + Octadecenoyl-ACP => ACP + 1-octadec-11-enoyl-sn-glycerol 3-phosphate | cytosol_0 | 2.3.1.15 | Aeromonas_bestiarum_S25_bc25__testmultiplegenomes.RAST.CDS.22 | -
rxn08089_c0: 1-octadec-7-enoyl-sn-glycerol 3-phosphate O-acyltransferase (n-C18:1) | H+ + Octadecenoyl-ACP + 1-octadec-11-enoyl-sn-glycerol 3-phosphate => ACP + 1,2-dioctadec-11-enoyl-sn-glycerol 3-phosphate | cytosol_0 | 2.3.1.51 | Aeromonas_bestiarum_S25_bc25__testmultiplegenomes.RAST.CDS.4269 | -
rxn08300_c0: diacylglycerol kinase (n-C18:1) | ATP + 1,2-Diacyl-sn-glycerol dioctadec-11-enoyl <=> ADP + 1,2-dioctadec-11-enoyl-sn-glycerol 3-phosphate | cytosol_0 | 2.7.1.107 | Aeromonas_bestiarum_S25_bc25__testmultiplegenomes.RAST.CDS.3082 | -
rxn08312_c0: CDP-diacylglycerol synthetase (n-C18:1) | CTP + 1,2-dioctadec-11-enoyl-sn-glycerol 3-phosphate => PPi + H+ + CDP-1,2-dioctadec-11-enoylglycerol | cytosol_0 | 2.7.7.41 | Aeromonas_bestiarum_S25_bc25__testmultiplegenomes.RAST.CDS.3650 | -
rxn09211_c0: Phosphatidylserine syntase (n-C18:1) | L-Serine + CDP-1,2-dioctadec-11-enoylglycerol => CMP + 2 H+ + phosphatidylserine dioctadec-11-enoyl | cytosol_0 | 2.7.8.8 | Aeromonas_bestiarum_S25_bc25__testmultiplegenomes.RAST.CDS.4649 | -
rxn09203_c0: Phosphatidylserine decarboxylase (n-C18:1) | 2 H+ + phosphatidylserine dioctadec-11-enoyl => CO2 + phosphatidylethanolamine dioctadec-11-enoyl | cytosol_0 | 4.1.1.65 | Aeromonas_bestiarum_S25_bc25__testmultiplegenomes.RAST.CDS.3991 or Aeromonas_bestiarum_S25_bc25__testmultiplegenomes.RAST.CDS.375 | -
rxn09110_c0: Phosphatidylglycerol synthase (n-C14:1) | Glycerol-3-phosphate + CDP-1,2-ditetradec-7-enoylglycerol <=> CMP + Phosphatidylglycerophosphate ditetradec-7-enoyl | cytosol_0 | 2.7.8.5 | Aeromonas_bestiarum_S25_bc25__testmultiplegenomes.RAST.CDS.3135 | -
rxn09103_c0: phosphatidylglycerol phosphate phosphatase (n-C14:1) | H2O + Phosphatidylglycerophosphate ditetradec-7-enoyl => Phosphate + H+ + Phosphatidylglycerol ditetradec-7-enoyl | cytosol_0 | 3.1.3.27 | Aeromonas_bestiarum_S25_bc25__testmultiplegenomes.RAST.CDS.3864 or Aeromonas_bestiarum_S25_bc25__testmultiplegenomes.RAST.CDS.3025 | -
rxn08818_c0: Lysophospholipase L2 (2-acylglycerophosphotidate, n-C14:0) | H2O + 2-tetradecanoyl-sn-glycerol 3-phosphate <=> 2 H+ + Glycerol-3-phosphate + Myristic acid | cytosol_0 | 3.1.1.5 | Aeromonas_bestiarum_S25_bc25__testmultiplegenomes.RAST.CDS.86 | -
rxn08668_c0: Glycerophosphodiester phosphodiesterase (Glycerophosphoserine) | H2O + Glycerophosphoserine <=> L-Serine + H+ + Glycerol-3-phosphate | cytosol_0 | 3.1.4.46 | Aeromonas_bestiarum_S25_bc25__testmultiplegenomes.RAST.CDS.1270 | -
rxn10231_c0: isohexadecanoyl-CDPdiacylglycerol-serine O-phosphatidyltransferase | L-Serine + CDP-1,2-diisohexadecanoylglycerol => CMP + 2 H+ + Diisohexadecanoylphosphatidylserine | cytosol_0 | 2.7.8.8 | Aeromonas_bestiarum_S25_bc25__testmultiplegenomes.RAST.CDS.4649 | -
rxn10237_c0: isohexadecanoyl-phosphatidylserine decarboxylase | 2 H+ + Diisohexadecanoylphosphatidylserine => CO2 + Diisohexadecanoylphosphatidylethanolamine | cytosol_0 | 4.1.1.65 | Aeromonas_bestiarum_S25_bc25__testmultiplegenomes.RAST.CDS.3991 or Aeromonas_bestiarum_S25_bc25__testmultiplegenomes.RAST.CDS.375 | -
rxn10228_c0: isotetradecanoyl-CDPdiacylglycerol-serine O-phosphatidyltransferase | L-Serine + CDP-1,2-diisotetradecanoylglycerol => CMP + 2 H+ + Diisotetradecanoylphosphatidylserine | cytosol_0 | 2.7.8.8 | Aeromonas_bestiarum_S25_bc25__testmultiplegenomes.RAST.CDS.4649 | -
rxn10234_c0: isotetradecanoyl-phosphatidylserine decarboxylase | 2 H+ + Diisotetradecanoylphosphatidylserine => CO2 + Diisotetradecanoylphosphatidylethanolamine | cytosol_0 | 4.1.1.65 | Aeromonas_bestiarum_S25_bc25__testmultiplegenomes.RAST.CDS.3991 or Aeromonas_bestiarum_S25_bc25__testmultiplegenomes.RAST.CDS.375 | -
rxn09209_c0: Phosphatidylserine syntase (n-C16:1) | L-Serine + CDP-1,2-dihexadec-9-enoylglycerol => CMP + 2 H+ + phosphatidylserine dihexadec-9-enoyl | cytosol_0 | 2.7.8.8 | Aeromonas_bestiarum_S25_bc25__testmultiplegenomes.RAST.CDS.4649 | -
rxn09201_c0: Phosphatidylserine decarboxylase (n-C16:1) | 2 H+ + phosphatidylserine dihexadec-9-enoyl => CO2 + phosphatidylethanolamine dihexadec-9enoyl | cytosol_0 | 4.1.1.65 | Aeromonas_bestiarum_S25_bc25__testmultiplegenomes.RAST.CDS.3991 or Aeromonas_bestiarum_S25_bc25__testmultiplegenomes.RAST.CDS.375 | -
rxn10230_c0: anteisopentadecanoyl-CDPdiacylglycerol-serine O-phosphatidyltransferase | L-Serine + CDP-1,2-dianteisopentadecanoylglycerol => CMP + 2 H+ + Dianteisopentadecanoylphosphatidylserine | cytosol_0 | 2.7.8.8 | Aeromonas_bestiarum_S25_bc25__testmultiplegenomes.RAST.CDS.4649 | -
rxn10236_c0: anteisopentadecanoyl-phosphatidylserine decarboxylase | 2 H+ + Dianteisopentadecanoylphosphatidylserine => CO2 + Dianteisopentadecanoylphosphatidylethanolamine | cytosol_0 | 4.1.1.65 | Aeromonas_bestiarum_S25_bc25__testmultiplegenomes.RAST.CDS.375 or Aeromonas_bestiarum_S25_bc25__testmultiplegenomes.RAST.CDS.3991 | -
rxn10227_c0: anteisoheptadecanoyl-CDPdiacylglycerol-serine O-phosphatidyltransferase | L-Serine + CDP-1,2-dianteisoheptadecanoylglycerol => CMP + 2 H+ + Dianteisoheptadecanoylphosphatidylserine | cytosol_0 | 2.7.8.8 | Aeromonas_bestiarum_S25_bc25__testmultiplegenomes.RAST.CDS.4649 | -
rxn10233_c0: anteisoheptadecanoyl-phosphatidylserine decarboxylase | 2 H+ + Dianteisoheptadecanoylphosphatidylserine => CO2 + Dianteisoheptadecanoylphosphatidylethanolamine | cytosol_0 | 4.1.1.65 | Aeromonas_bestiarum_S25_bc25__testmultiplegenomes.RAST.CDS.3991 or Aeromonas_bestiarum_S25_bc25__testmultiplegenomes.RAST.CDS.375 | -
rxn09210_c0: Phosphatidylserine syntase (n-C18:0) | L-Serine + CDP-1,2-dioctadecanoylglycerol => CMP + 2 H+ + phosphatidylserine dioctadecanoyl | cytosol_0 | 2.7.8.8 | Aeromonas_bestiarum_S25_bc25__testmultiplegenomes.RAST.CDS.4649 | -
rxn09202_c0: Phosphatidylserine decarboxylase (n-C18:0) | 2 H+ + phosphatidylserine dioctadecanoyl => CO2 + phosphatidylethanolamine dioctadecanoyl | cytosol_0 | 4.1.1.65 | Aeromonas_bestiarum_S25_bc25__testmultiplegenomes.RAST.CDS.3991 or Aeromonas_bestiarum_S25_bc25__testmultiplegenomes.RAST.CDS.375 | -
rxn09205_c0: Phosphatidylserine syntase (n-C12:0) | L-Serine + CDP-1,2-didodecanoylglycerol => CMP + 2 H+ + phosphatidylserine didodecanoyl | cytosol_0 | 2.7.8.8 | Aeromonas_bestiarum_S25_bc25__testmultiplegenomes.RAST.CDS.4649 | -
rxn09197_c0: Phosphatidylserine decarboxylase (n-C12:0) | 2 H+ + phosphatidylserine didodecanoyl => CO2 + phosphatidylethanolamine didodecanoyl | cytosol_0 | 4.1.1.65 | Aeromonas_bestiarum_S25_bc25__testmultiplegenomes.RAST.CDS.375 or Aeromonas_bestiarum_S25_bc25__testmultiplegenomes.RAST.CDS.3991 | -
rxn10229_c0: isopentadecanoyl-CDPdiacylglycerol-serine O-phosphatidyltransferase | L-Serine + CDP-1,2-diisopentadecanoylglycerol => CMP + 2 H+ + Diisopentadecanoylphosphatidylserine | cytosol_0 | 2.7.8.8 | Aeromonas_bestiarum_S25_bc25__testmultiplegenomes.RAST.CDS.4649 | -
rxn10235_c0: isopentadecanoyl-phosphatidylserine decarboxylase | 2 H+ + Diisopentadecanoylphosphatidylserine => CO2 + Diisopentadecanoylphosphatidylethanolamine | cytosol_0 | 4.1.1.65 | Aeromonas_bestiarum_S25_bc25__testmultiplegenomes.RAST.CDS.3991 or Aeromonas_bestiarum_S25_bc25__testmultiplegenomes.RAST.CDS.375 | -
rxn10226_c0: isoheptadecanoyl-CDPdiacylglycerol-serine O-phosphatidyltransferase | L-Serine + CDP-1,2-diisoheptadecanoylglycerol => CMP + 2 H+ + Diisoheptadecanoylphosphatidylserine | cytosol_0 | 2.7.8.8 | Aeromonas_bestiarum_S25_bc25__testmultiplegenomes.RAST.CDS.4649 | -
rxn10232_c0: isoheptadecanoyl-phosphatidylserine decarboxylase | 2 H+ + Diisoheptadecanoylphosphatidylserine => CO2 + Diisoheptadecanoylphosphatidylethanolamine | cytosol_0 | 4.1.1.65 | Aeromonas_bestiarum_S25_bc25__testmultiplegenomes.RAST.CDS.375 or Aeromonas_bestiarum_S25_bc25__testmultiplegenomes.RAST.CDS.3991 | -
rxn09207_c0: Phosphatidylserine syntase (n-C14:1) | L-Serine + CDP-1,2-ditetradec-7-enoylglycerol => CMP + 2 H+ + phosphatidylserine ditetradec-7-enoyl | cytosol_0 | 2.7.8.8 | Aeromonas_bestiarum_S25_bc25__testmultiplegenomes.RAST.CDS.4649 | -
rxn09199_c0: Phosphatidylserine decarboxylase (n-C14:1) | 2 H+ + phosphatidylserine ditetradec-7-enoyl => CO2 + phosphatidylethanolamine ditetradec-7-enoyl | cytosol_0 | 4.1.1.65 | Aeromonas_bestiarum_S25_bc25__testmultiplegenomes.RAST.CDS.3991 or Aeromonas_bestiarum_S25_bc25__testmultiplegenomes.RAST.CDS.375 | -
rxn09208_c0: Phosphatidylserine syntase (n-C16:0) | L-Serine + CDP-1,2-dihexadecanoylglycerol => CMP + 2 H+ + phosphatidylserine dihexadecanoyl | cytosol_0 | 2.7.8.8 | Aeromonas_bestiarum_S25_bc25__testmultiplegenomes.RAST.CDS.4649 | -
rxn09200_c0: Phosphatidylserine decarboxylase (n-C16:0) | 2 H+ + phosphatidylserine dihexadecanoyl => CO2 + phosphatidylethanolamine dihexadecanoyl | cytosol_0 | 4.1.1.65 | Aeromonas_bestiarum_S25_bc25__testmultiplegenomes.RAST.CDS.3991 or Aeromonas_bestiarum_S25_bc25__testmultiplegenomes.RAST.CDS.375 | -
rxn10206_c0: anteisoheptadecanoyl-glycerol-3-phosphate O-acyltransferase | Glycerol-3-phosphate + fa12coa => CoA + 1-anteisoheptadecanoyl-sn-glycerol 3-phosphate | cytosol_0 | 2.3.1.15 | Aeromonas_bestiarum_S25_bc25__testmultiplegenomes.RAST.CDS.22 | -
rxn10202_c0: glycerol 3 phosphate acyl coa acyltransferase 16 0 | H+ + Glycerol-3-phosphate + Palmitoyl-CoA => CoA + 1-hexadecanoyl-sn-glycerol 3-phosphate | cytosol_0 | 2.3.1.15 | Aeromonas_bestiarum_S25_bc25__testmultiplegenomes.RAST.CDS.22 | -
rxn10260_c0: anteisoheptadecanoyl-CDPdiacylglycerol:sn-glycerol-3-phosphate 3-phosphatidyltransferase | Glycerol-3-phosphate + CDP-1,2-dianteisoheptadecanoylglycerol <=> CMP + Dianteisoheptadecanoylphosphatidylglycerophosphate | cytosol_0 | 2.7.8.5 | Aeromonas_bestiarum_S25_bc25__testmultiplegenomes.RAST.CDS.3135 | -
rxn10266_c0: anteisoheptadecanoyl-Phosphatidylglycerophosphate phosphohydrolase | H2O + Dianteisoheptadecanoylphosphatidylglycerophosphate => Phosphate + H+ + Dianteisoheptadecanoylphosphatidylglycerol | cytosol_0 | 3.1.3.27 | Aeromonas_bestiarum_S25_bc25__testmultiplegenomes.RAST.CDS.3864 or Aeromonas_bestiarum_S25_bc25__testmultiplegenomes.RAST.CDS.3025 | -
rxn10259_c0: isoheptadecanoyl-CDPdiacylglycerol:sn-glycerol-3-phosphate 3-phosphatidyltransferase | Glycerol-3-phosphate + CDP-1,2-diisoheptadecanoylglycerol <=> CMP + Diisoheptadecanoylphosphatidylglycerophosphate | cytosol_0 | 2.7.8.5 | Aeromonas_bestiarum_S25_bc25__testmultiplegenomes.RAST.CDS.3135 | -
rxn10265_c0: isoheptadecanoyl-Phosphatidylglycerophosphate phosphohydrolase | H2O + Diisoheptadecanoylphosphatidylglycerophosphate => Phosphate + H+ + Diisoheptadecanoylphosphatidylglycerol | cytosol_0 | 3.1.3.27 | Aeromonas_bestiarum_S25_bc25__testmultiplegenomes.RAST.CDS.3864 or Aeromonas_bestiarum_S25_bc25__testmultiplegenomes.RAST.CDS.3025 | -
rxn08549_c0: glycerol-3-phosphate acyltransferase (C16:0) | 2 H+ + Glycerol-3-phosphate + Palmitoyl-ACP => ACP + 1-hexadecanoyl-sn-glycerol 3-phosphate | cytosol_0 | 2.3.1.15 | Aeromonas_bestiarum_S25_bc25__testmultiplegenomes.RAST.CDS.22 or (Aeromonas_bestiarum_S25_bc25__testmultiplegenomes.RAST.CDS.3938 or Aeromonas_bestiarum_S25_bc25__testmultiplegenomes.RAST.CDS.2501 or Aeromonas_bestiarum_S25_bc25__testmultiplegenomes.RAST.CDS.3937) | -
rxn08800_c0: Lysophospholipase L1 (2-acylglycerophosphotidate, n-C16:1) (periplasm) | H2O + 1-hexadec-9-enoyl-sn-glycerol 3-phosphate <=> 2 H+ + Glycerol-3-phosphate + hexadecenoate | cytosol_0 | 3.1.1.5 | Aeromonas_bestiarum_S25_bc25__testmultiplegenomes.RAST.CDS.86 | -
rxn10261_c0: isotetradecanoyl-CDPdiacylglycerol:sn-glycerol-3-phosphate 3-phosphatidyltransferase | Glycerol-3-phosphate + CDP-1,2-diisotetradecanoylglycerol <=> CMP + Diisotetradecanoylphosphatidylglycerophosphate | cytosol_0 | 2.7.8.5 | Aeromonas_bestiarum_S25_bc25__testmultiplegenomes.RAST.CDS.3135 | -
rxn10267_c0: isotetradecanoyl-Phosphatidylglycerophosphate phosphohydrolase | H2O + Diisotetradecanoylphosphatidylglycerophosphate => Phosphate + H+ + Diisotetradecanoylphosphatidylglycerol | cytosol_0 | 3.1.3.27 | Aeromonas_bestiarum_S25_bc25__testmultiplegenomes.RAST.CDS.3864 or Aeromonas_bestiarum_S25_bc25__testmultiplegenomes.RAST.CDS.3025 | -
rxn09108_c0: Phosphatidylglycerol synthase (n-C12:0) | Glycerol-3-phosphate + CDP-1,2-didodecanoylglycerol <=> CMP + Phosphatidylglycerophosphate didodecanoyl | cytosol_0 | 2.7.8.5 | Aeromonas_bestiarum_S25_bc25__testmultiplegenomes.RAST.CDS.3135 | -
rxn09101_c0: phosphatidylglycerol phosphate phosphatase (n-C14:0) | H2O + Phosphatidylglycerophosphate didodecanoyl => Phosphate + H+ + Phosphatidylglycerol didodecanoyl | cytosol_0 | 3.1.3.27 | Aeromonas_bestiarum_S25_bc25__testmultiplegenomes.RAST.CDS.3864 or Aeromonas_bestiarum_S25_bc25__testmultiplegenomes.RAST.CDS.3025 | -
rxn09112_c0: Phosphatidylglycerol synthase (n-C16:1) | Glycerol-3-phosphate + CDP-1,2-dihexadec-9-enoylglycerol <=> CMP + Phosphatidylglycerophosphate dihexadec-9-enoyl | cytosol_0 | 2.7.8.5 | Aeromonas_bestiarum_S25_bc25__testmultiplegenomes.RAST.CDS.3135 | -
rxn09105_c0: phosphatidylglycerol phosphate phosphatase (n-C16:1) | H2O + Phosphatidylglycerophosphate dihexadec-9-enoyl => Phosphate + H+ + Phosphatidylglycerol dihexadec-9-enoyl | cytosol_0 | 3.1.3.27 | Aeromonas_bestiarum_S25_bc25__testmultiplegenomes.RAST.CDS.3864 or Aeromonas_bestiarum_S25_bc25__testmultiplegenomes.RAST.CDS.3025 | -
rxn08814_c0: Lysophospholipase L1 (2-acylglycerophosphoglycerol, n-C16:1) (periplasm) | H2O + 1-Acyl-sn-glycero-3-phosphoglycerol hexadec-9-enoyl <=> H+ + Glycerophosphoglycerol + hexadecenoate | cytosol_0 | 3.1.1.5 | Aeromonas_bestiarum_S25_bc25__testmultiplegenomes.RAST.CDS.86 | -
rxn08669_c0: Glycerophosphodiester phosphodiesterase (Glycerophosphoglycerol) | H2O + Glycerophosphoglycerol => H+ + Glycerol-3-phosphate + Glycerol | cytosol_0 | 3.1.4.46 | Aeromonas_bestiarum_S25_bc25__testmultiplegenomes.RAST.CDS.1270 | -
rxn08845_c0: Lysophospholipase L2 (2-acylglycerophosphoglycerol, n-C12:0) | H2O + 2-Acyl-sn-glycero-3-phosphoglycerol dodecanoyl <=> H+ + ddca + Glycerophosphoglycerol | cytosol_0 | 3.1.1.5 | Aeromonas_bestiarum_S25_bc25__testmultiplegenomes.RAST.CDS.86 | -
rxn08803_c0: Lysophospholipase L1 (2-acylglycerophosphoethanolamine, n-C12:0) (periplasm) | H2O + 1-Acyl-sn-glycero-3-phosphoethanolamine dodecanoyl <=> H+ + Glycerophosphoethanolamine + ddca | cytosol_0 | 3.1.1.5 | Aeromonas_bestiarum_S25_bc25__testmultiplegenomes.RAST.CDS.86 | -
rxn08844_c0: Lysophospholipase L2 (2-acylglycerophosphoethanolamine, n-C18:1) | H2O + 2-Acyl-sn-glycero-3-phosphoethanolamine octadec-11-enoyl <=> H+ + Glycerophosphoethanolamine + octadecenoate | cytosol_0 | 3.1.1.5 | Aeromonas_bestiarum_S25_bc25__testmultiplegenomes.RAST.CDS.86 | -
rxn08843_c0: Lysophospholipase L2 (2-acylglycerophosphoethanolamine, n-C18:0) | H2O + 2-Acyl-sn-glycero-3-phosphoethanolamine (n-C18:0) <=> H+ + Glycerophosphoethanolamine + ocdca | cytosol_0 | 3.1.1.5 | Aeromonas_bestiarum_S25_bc25__testmultiplegenomes.RAST.CDS.86 | -
rxn08804_c0: Lysophospholipase L1 (2-acylglycerophosphoethanolamine, n-C14:0) (periplasm) | H2O + 1-Acyl-sn-glycero-3-phosphoethanolamine tetradecanoyl <=> H+ + Glycerophosphoethanolamine + Myristic acid | cytosol_0 | 3.1.1.5 | Aeromonas_bestiarum_S25_bc25__testmultiplegenomes.RAST.CDS.86 | -
rxn08806_c0: Lysophospholipase L1 (2-acylglycerophosphoethanolamine, n-C16:0) (periplasm) | H2O + 1-Acyl-sn-glycero-3-phosphoethanolamine hexadecanoyl <=> H+ + Palmitate + Glycerophosphoethanolamine | cytosol_0 | 3.1.1.5 | Aeromonas_bestiarum_S25_bc25__testmultiplegenomes.RAST.CDS.86 | -
rxn08813_c0: Lysophospholipase L1 (2-acylglycerophosphoglycerol, n-C16:0) (periplasm) | H2O + 1-Acyl-sn-glycero-3-phosphoglycerol hexadecanoyl <=> H+ + Palmitate + Glycerophosphoglycerol | cytosol_0 | 3.1.1.5 | Aeromonas_bestiarum_S25_bc25__testmultiplegenomes.RAST.CDS.86 | -
rxn08815_c0: Lysophospholipase L1 (2-acylglycerophosphoglycerol, n-C18:0) (periplasm) | H2O + 1-Acyl-sn-glycero-3-phosphoglycerol octadecanoyl <=> H+ + ocdca + Glycerophosphoglycerol | cytosol_0 | 3.1.1.5 | Aeromonas_bestiarum_S25_bc25__testmultiplegenomes.RAST.CDS.86 | -
rxn08850_c0: Lysophospholipase L2 (2-acylglycerophosphoglycerol, n-C18:0) | H2O + 2-Acyl-sn-glycero-3-phosphoglycerol octadecanoyl <=> H+ + ocdca + Glycerophosphoglycerol | cytosol_0 | 3.1.1.5 | Aeromonas_bestiarum_S25_bc25__testmultiplegenomes.RAST.CDS.86 | -
rxn09128_c0: Phospholipase A1 (phosphatidate, n-C18:0) (periplasm) | ocdca + H+ + 2-octadecanoyl-sn-glycerol 3-phosphate => 1,2-dioctadecanoyl-sn-glycerol 3-phosphate + H2O | cytosol_0 | 3.1.1.32 | unknown gene | -
rxn08311_c0: CDP-diacylglycerol synthetase (n-C18:0) | CTP + 1,2-dioctadecanoyl-sn-glycerol 3-phosphate => PPi + H+ + CDP-1,2-dioctadecanoylglycerol | cytosol_0 | 2.7.7.41 | Aeromonas_bestiarum_S25_bc25__testmultiplegenomes.RAST.CDS.3650 | -
rxn08812_c0: Lysophospholipase L1 (2-acylglycerophosphoglycerol, n-C14:1) (periplasm) | H2O + 1-Acyl-sn-glycero-3-phosphoglycerol tetradec-7-enoyl <=> H+ + Glycerophosphoglycerol + tetradecenoate | cytosol_0 | 3.1.1.5 | Aeromonas_bestiarum_S25_bc25__testmultiplegenomes.RAST.CDS.86 | -
rxn08846_c0: Lysophospholipase L2 (2-acylglycerophosphoglycerol, n-C14:0) | H2O + 2-Acyl-sn-glycero-3-phosphoglycerol tetradecanoyl <=> H+ + Glycerophosphoglycerol + Myristic acid | cytosol_0 | 3.1.1.5 | Aeromonas_bestiarum_S25_bc25__testmultiplegenomes.RAST.CDS.86 | -
rxn08851_c0: Lysophospholipase L2 (2-acylglycerophosphoglycerol, n-C18:1) | H2O + 2-Acyl-sn-glycero-3-phosphoglycerol octadec-11-enoyl <=> H+ + Glycerophosphoglycerol + octadecenoate | cytosol_0 | 3.1.1.5 | Aeromonas_bestiarum_S25_bc25__testmultiplegenomes.RAST.CDS.86 | -
rxn08810_c0: Lysophospholipase L1 (2-acylglycerophosphoglycerol, n-C12:0) (periplasm) | H2O + 1-Acyl-sn-glycero-3-phosphoglycerol dodecanoyl <=> H+ + ddca + Glycerophosphoglycerol | cytosol_0 | 3.1.1.5 | Aeromonas_bestiarum_S25_bc25__testmultiplegenomes.RAST.CDS.86 | -
rxn08811_c0: Lysophospholipase L1 (2-acylglycerophosphoglycerol, n-C14:0) (periplasm) | H2O + 1-Acyl-sn-glycero-3-phosphoglycerol tetradecanoyl <=> H+ + Glycerophosphoglycerol + Myristic acid | cytosol_0 | 3.1.1.5 | Aeromonas_bestiarum_S25_bc25__testmultiplegenomes.RAST.CDS.86 | -
rxn08816_c0: Lysophospholipase L1 (2-acylglycerophosphoglycerol, n-C18:1) (periplasm) | H2O + 1-Acyl-sn-glycero-3-phosphoglycerol octadec-11-enoyl <=> H+ + Glycerophosphoglycerol + octadecenoate | cytosol_0 | 3.1.1.5 | Aeromonas_bestiarum_S25_bc25__testmultiplegenomes.RAST.CDS.86 | -
rxn08849_c0: Lysophospholipase L2 (2-acylglycerophosphoglycerol, n-C16:1) | H2O + 2-Acyl-sn-glycero-3-phosphoglycerol hexadec-9-enoyl <=> H+ + Glycerophosphoglycerol + hexadecenoate | cytosol_0 | 3.1.1.5 | Aeromonas_bestiarum_S25_bc25__testmultiplegenomes.RAST.CDS.86 | -
rxn09450_c0: fatty-acid--CoA ligase (hexadecenoate), peroxisomal | ATP + CoA + hexadecenoate => PPi + AMP + Hexadecenoyl-CoA | cytosol_0 | - | Aeromonas_bestiarum_S25_bc25__testmultiplegenomes.RAST.CDS.2382 or Aeromonas_bestiarum_S25_bc25__testmultiplegenomes.RAST.CDS.1259 or Aeromonas_bestiarum_S25_bc25__testmultiplegenomes.RAST.CDS.1094 or Aeromonas_bestiarum_S25_bc25__testmultiplegenomes.RAST.CDS.2291 or Aeromonas_bestiarum_S25_bc25__testmultiplegenomes.RAST.CDS.872 or Aeromonas_bestiarum_S25_bc25__testmultiplegenomes.RAST.CDS.2383 | -
rxn08842_c0: Lysophospholipase L2 (2-acylglycerophosphoethanolamine, n-C16:1) | H2O + 2-Acyl-sn-glycero-3-phosphoethanolamine hexadec-9-enoyl <=> H+ + Glycerophosphoethanolamine + hexadecenoate | cytosol_0 | 3.1.1.5 | Aeromonas_bestiarum_S25_bc25__testmultiplegenomes.RAST.CDS.86 | -
rxn08805_c0: Lysophospholipase L1 (2-acylglycerophosphoethanolamine, n-C14:1) (periplasm) | H2O + 1-Acyl-sn-glycero-3-phosphoethanolamine tetradec-7-enoyl <=> H+ + Glycerophosphoethanolamine + tetradecenoate | cytosol_0 | 3.1.1.5 | Aeromonas_bestiarum_S25_bc25__testmultiplegenomes.RAST.CDS.86 | -
rxn09448_c0: fatty-acid--CoA ligase (octadecenoate) | ATP + CoA + octadecenoate => PPi + AMP + Octadecenoyl-CoA | cytosol_0 | - | Aeromonas_bestiarum_S25_bc25__testmultiplegenomes.RAST.CDS.1259 or Aeromonas_bestiarum_S25_bc25__testmultiplegenomes.RAST.CDS.2382 or Aeromonas_bestiarum_S25_bc25__testmultiplegenomes.RAST.CDS.1094 or Aeromonas_bestiarum_S25_bc25__testmultiplegenomes.RAST.CDS.2291 or Aeromonas_bestiarum_S25_bc25__testmultiplegenomes.RAST.CDS.2383 or Aeromonas_bestiarum_S25_bc25__testmultiplegenomes.RAST.CDS.872 | -
rxn13783_c0: DNA replication | => DNA replication | cytosol_0 | - | Aeromonas_bestiarum_S25_bc25__testmultiplegenomes.RAST.CDS.1690 or (Aeromonas_bestiarum_S25_bc25__testmultiplegenomes.RAST.CDS.3279 and Aeromonas_bestiarum_S25_bc25__testmultiplegenomes.RAST.CDS.3280 and Aeromonas_bestiarum_S25_bc25__testmultiplegenomes.RAST.CDS.3639 and Aeromonas_bestiarum_S25_bc25__testmultiplegenomes.RAST.CDS.2584 and Aeromonas_bestiarum_S25_bc25__testmultiplegenomes.RAST.CDS.119 and Aeromonas_bestiarum_S25_bc25__testmultiplegenomes.RAST.CDS.3605 and Aeromonas_bestiarum_S25_bc25__testmultiplegenomes.RAST.CDS.116 and Aeromonas_bestiarum_S25_bc25__testmultiplegenomes.RAST.CDS.118 and Aeromonas_bestiarum_S25_bc25__testmultiplegenomes.RAST.CDS.2390 and Aeromonas_bestiarum_S25_bc25__testmultiplegenomes.RAST.CDS.498 and Aeromonas_bestiarum_S25_bc25__testmultiplegenomes.RAST.CDS.1228 and Aeromonas_bestiarum_S25_bc25__testmultiplegenomes.RAST.CDS.2506 and Aeromonas_bestiarum_S25_bc25__testmultiplegenomes.RAST.CDS.280 and Aeromonas_bestiarum_S25_bc25__testmultiplegenomes.RAST.CDS.3538) or Aeromonas_bestiarum_S25_bc25__testmultiplegenomes.RAST.CDS.2622 or Aeromonas_bestiarum_S25_bc25__testmultiplegenomes.RAST.CDS.4235 or Aeromonas_bestiarum_S25_bc25__testmultiplegenomes.RAST.CDS.995 | -
rxn09240_c0: Sulfate adenyltransferase | H2O + ATP + GTP + Sulfate => Phosphate + PPi + GDP + H+ + APS | cytosol_0 | - | Aeromonas_bestiarum_S25_bc25__testmultiplegenomes.RAST.CDS.4094 and Aeromonas_bestiarum_S25_bc25__testmultiplegenomes.RAST.CDS.4093 | -
rxn08172_c0: L-allo-threonine dehydrogenase | NADP + L-Allothreonine <=> NADPH + H+ + L-2-Amino-acetoacetate | cytosol_0 | - | Aeromonas_bestiarum_S25_bc25__testmultiplegenomes.RAST.CDS.4429 | -
rxn02898_c0: O-Succinylbenzoyl-CoA 1,4-dihydroxy-2-naphthoate-lyase | Succinylbenzoyl-CoA => CoA + 1-4-Dihydroxy-2-naphthoate | cytosol_0 | 4.1.3.36 | Aeromonas_bestiarum_S25_bc25__testmultiplegenomes.RAST.CDS.4402 | -
rxn05377_c0: 12-methyl-3-hydroxy-tetra-decanoyl-ACP hydro-lyase | 12-methyl-3-hydroxy-tetra-decanoyl-ACP <=> H2O + 12-methyl-trans-tetra-dec-2-enoyl-ACP | cytosol_0 | 4.2.1.0 | Aeromonas_bestiarum_S25_bc25__testmultiplegenomes.RAST.CDS.2534 | -
rxn00816_c0: Lactose galactohydrolase | H2O + LACT <=> D-Glucose + Galactose | cytosol_0 | 3.2.1.108, 3.2.1.23 | Aeromonas_bestiarum_S25_bc25__testmultiplegenomes.RAST.CDS.357 | -
rxn08934_c0: Maltodextrin glucosidase (maltopentaose) | H2O + Maltopentaose <=> D-Glucose + Maltotetraose | cytosol_0 | - | Aeromonas_bestiarum_S25_bc25__testmultiplegenomes.RAST.CDS.298 | -
rxn08935_c0: Maltodextrin glucosidase (maltohexaose) | H2O + Maltohexaose <=> D-Glucose + Maltopentaose | cytosol_0 | - | Aeromonas_bestiarum_S25_bc25__testmultiplegenomes.RAST.CDS.298 | -
rxn08129_c0: Amylomaltase (maltohexaose) | Maltose + Maltohexaose <=> D-Glucose + Maltoheptaose | cytosol_0 | 2.4.1.25 | Aeromonas_bestiarum_S25_bc25__testmultiplegenomes.RAST.CDS.4151 | -
rxn08941_c0: Maltodextrin phosphorylase (maltopentaose) | Phosphate + Maltopentaose <=> Glucose-1-phosphate + Maltotetraose | cytosol_0 | - | Aeromonas_bestiarum_S25_bc25__testmultiplegenomes.RAST.CDS.2837 | -
rxn08942_c0: Maltodextrin phosphorylase (maltohexaose) | Phosphate + Maltohexaose <=> Glucose-1-phosphate + Maltopentaose | cytosol_0 | - | Aeromonas_bestiarum_S25_bc25__testmultiplegenomes.RAST.CDS.2837 | -
rxn08137_c0: P1 P5 bis5 adenosylpentaphosphate nucleotidohydrolase ATP forming | H2O + Bis(5'-adenosyl) pentaphosphate <=> ATP + ADP | cytosol_0 | 3.6.1.61 | Aeromonas_bestiarum_S25_bc25__testmultiplegenomes.RAST.CDS.1100 | -
rxn05369_c0: 8-methyl-3-hydroxy-decanoyl-ACP hydro-lyase | 8-methyl-3-hydroxy-decanoyl-ACP <=> H2O + 8-methyl-trans-dec-2-enoyl-ACP | cytosol_0 | 4.2.1.0 | Aeromonas_bestiarum_S25_bc25__testmultiplegenomes.RAST.CDS.2534 | -
rxn11944_c0: Methyltransferase | S-Adenosyl-L-methionine + Tetrahydropteroyltri-L-glutamate => S-Adenosyl-homocysteine + H+ + 5-Methyltetrahydropteroyltri-L-glutamate | cytosol_0 | 2.1.1.- | Aeromonas_bestiarum_S25_bc25__testmultiplegenomes.RAST.CDS.2863 | -
rxn08296_c0: diacylglycerol kinase (n-C14:1) | ATP + 1,2-Diacyl-sn-glycerol ditetradec-7-enoyl => ADP + 1,2-ditetradec-7-enoyl-sn-glycerol 3-phosphate | cytosol_0 | 2.7.1.107 | Aeromonas_bestiarum_S25_bc25__testmultiplegenomes.RAST.CDS.3082 | -
rxn08308_c0: CDP-diacylglycerol synthetase (n-C14:1) | CTP + 1,2-ditetradec-7-enoyl-sn-glycerol 3-phosphate => PPi + H+ + CDP-1,2-ditetradec-7-enoylglycerol | cytosol_0 | 2.7.7.41 | Aeromonas_bestiarum_S25_bc25__testmultiplegenomes.RAST.CDS.3650 | -
rxn10254_c0: anteisoheptadecanoyl-Diacylglycerol kinase | ATP + 1,2-Dianteisoheptadecanoyl-sn-glycerol <=> ADP + 1,2-dianteisoheptadecanoyl-sn-glycerol 3-phosphate | cytosol_0 | 2.7.1.107 | Aeromonas_bestiarum_S25_bc25__testmultiplegenomes.RAST.CDS.3082 | -
rxn10221_c0: anteisoheptadecanoyl-phosphatidate cytidylyltransferase | CTP + 1,2-dianteisoheptadecanoyl-sn-glycerol 3-phosphate => PPi + H+ + CDP-1,2-dianteisoheptadecanoylglycerol | cytosol_0 | 2.7.7.41 | Aeromonas_bestiarum_S25_bc25__testmultiplegenomes.RAST.CDS.3650 | -
rxn05386_c0: 5-methyl-3-hydroxy-hexanoyl-ACP hydro-lyase | 5-methyl-3-hydroxy-hexanoyl-ACP <=> H2O + 5-methyl-trans-hex-2-enoyl-ACP | cytosol_0 | 4.2.1.0 | Aeromonas_bestiarum_S25_bc25__testmultiplegenomes.RAST.CDS.3643 or Aeromonas_bestiarum_S25_bc25__testmultiplegenomes.RAST.CDS.2534 | -
rxn02270_c0: Branched chain acyl CoA dehydrogenase | FADH2 + Tiglyl-CoA => FAD + H+ + 2-Methylbutyryl-CoA | cytosol_0 | 1.3.99.12 | Aeromonas_bestiarum_S25_bc25__testmultiplegenomes.RAST.CDS.2740 | -
rxn02046_c0: D-O-Phosphoserine phosphohydrolase | H2O + D-O-Phosphoserine => Phosphate + D-Serine | cytosol_0 | 3.1.3.3 | Aeromonas_bestiarum_S25_bc25__testmultiplegenomes.RAST.CDS.4513 | -
rxn05390_c0: 7-methyl-3-hydroxy-octanoyl-ACP hydro-lyase | 7-methyl-3-hydroxy-octanoyl-ACP <=> H2O + 7-methyl-trans-oct-2-enoyl-ACP | cytosol_0 | 4.2.1.0 | Aeromonas_bestiarum_S25_bc25__testmultiplegenomes.RAST.CDS.3643 or Aeromonas_bestiarum_S25_bc25__testmultiplegenomes.RAST.CDS.2534 | -
rxn09265_c0: Spermidine acetyltransferase (N8) | Acetyl-CoA + Spermidine => CoA + H+ + N8-Acetylspermidine | cytosol_0 | 2.3.1.57 | Aeromonas_bestiarum_S25_bc25__testmultiplegenomes.RAST.CDS.3065 | -
rxn03264_c0: ATP L selenomethione S adenosyltransferase | H2O + ATP + Selenomethionine => Phosphate + PPi + H+ + Se-Adenosylselenomethionine | cytosol_0 | 2.5.1.6 | Aeromonas_bestiarum_S25_bc25__testmultiplegenomes.RAST.CDS.1383 | -
rxn10060_c0: NAD kinase (dTTP) | NAD + TTP => NADP + H+ + dTDP | cytosol_0 | 2.7.1.23 | Aeromonas_bestiarum_S25_bc25__testmultiplegenomes.RAST.CDS.1551 | -
rxn12638_c0: methionyl aminopeptidase | H2O + gly-pro-L => Glycine + L-Proline | cytosol_0 | - | Aeromonas_bestiarum_S25_bc25__testmultiplegenomes.RAST.CDS.3656 or Aeromonas_bestiarum_S25_bc25__testmultiplegenomes.RAST.CDS.1820 or Aeromonas_bestiarum_S25_bc25__testmultiplegenomes.RAST.CDS.2543 or Aeromonas_bestiarum_S25_bc25__testmultiplegenomes.RAST.CDS.4234 or Aeromonas_bestiarum_S25_bc25__testmultiplegenomes.RAST.CDS.1820 or (Aeromonas_bestiarum_S25_bc25__testmultiplegenomes.RAST.CDS.1904 or Aeromonas_bestiarum_S25_bc25__testmultiplegenomes.RAST.CDS.1903) | -
rxn13741_c0: proline oxidase | L-Proline + Ubiquinone-8 => H+ + 1-Pyrroline-5-carboxylate + Ubiquinol-8 | cytosol_0 | 1.5.1.2 | Aeromonas_bestiarum_S25_bc25__testmultiplegenomes.RAST.CDS.937 | -
rxn05248_c0: FACOAL150(anteiso) | ATP + CoA + fa4 => PPi + AMP + fa4coa | cytosol_0 | 6.2.1.3 | Aeromonas_bestiarum_S25_bc25__testmultiplegenomes.RAST.CDS.2291 or Aeromonas_bestiarum_S25_bc25__testmultiplegenomes.RAST.CDS.1094 or Aeromonas_bestiarum_S25_bc25__testmultiplegenomes.RAST.CDS.872 or Aeromonas_bestiarum_S25_bc25__testmultiplegenomes.RAST.CDS.2383 or Aeromonas_bestiarum_S25_bc25__testmultiplegenomes.RAST.CDS.1259 or Aeromonas_bestiarum_S25_bc25__testmultiplegenomes.RAST.CDS.2382 | -
rxn07981_c0: 3-hydroxyacyl-[acyl-carrier-protein] dehydratase (n-C4:0) | (R)-3-Hydroxyacyl-[acyl-carrier protein] <=> H2O + But-2-enoyl-[acyl-carrier protein] | cytosol_0 | 4.2.1.58 | Aeromonas_bestiarum_S25_bc25__testmultiplegenomes.RAST.CDS.2534 | -
rxn10256_c0: isopentadecanoyl-Diacylglycerol kinase | ATP + 1,2-Diisopentadecanoyl-sn-glycerol <=> ADP + 1,2-diisopentadecanoyl-sn-glycerol 3-phosphate | cytosol_0 | 2.7.1.107 | Aeromonas_bestiarum_S25_bc25__testmultiplegenomes.RAST.CDS.3082 | -
rxn10223_c0: isopentadecanoyl-phosphatidate cytidylyltransferase | CTP + 1,2-diisopentadecanoyl-sn-glycerol 3-phosphate => PPi + H+ + CDP-1,2-diisopentadecanoylglycerol | cytosol_0 | 2.7.7.41 | Aeromonas_bestiarum_S25_bc25__testmultiplegenomes.RAST.CDS.3650 | -
rxn08297_c0: diacylglycerol kinase (n-C16:0) | ATP + 1,2-Diacyl-sn-glycerol dihexadecanoyl => ADP + 1,2-dihexadecanoyl-sn-glycerol 3-phosphate | cytosol_0 | 2.7.1.107 | Aeromonas_bestiarum_S25_bc25__testmultiplegenomes.RAST.CDS.3082 | -
rxn08309_c0: CDP-diacylglycerol synthetase (n-C16:0) | CTP + 1,2-dihexadecanoyl-sn-glycerol 3-phosphate => PPi + H+ + CDP-1,2-dihexadecanoylglycerol | cytosol_0 | 2.7.7.41 | Aeromonas_bestiarum_S25_bc25__testmultiplegenomes.RAST.CDS.3650 | -
rxn03406_c0: Undecaprenyl-diphospho-N-acetylmuramoyl-(N-acetylglucosamine)- | ATP + NH3 + Undecaprenyl-diphospho-N-acetylmuramoyl-(N-acetylglucosamine)-L-alanyl-D-glutamyl-L-lysyl-D-alanyl-D-alanine => ADP + Phosphate + H+ + Undecaprenyl-diphospho-N-acetylmuramoyl-(N-acetylglucosamine)-L-alanyl-D-glutaminyl-L-lysyl-D-alanyl-D-alanine | cytosol_0 | 6.3.1.2 | Aeromonas_bestiarum_S25_bc25__testmultiplegenomes.RAST.CDS.4660 | -
rxn05398_c0: 11-methyl-3-hydroxy-dodecanoyl-ACP hydro-lyase | 11-methyl-3-hydroxy-dodecanoyl-ACP <=> H2O + 11-methyl-trans-dodec-2-enoyl-ACP | cytosol_0 | 4.2.1.0 | Aeromonas_bestiarum_S25_bc25__testmultiplegenomes.RAST.CDS.2534 or Aeromonas_bestiarum_S25_bc25__testmultiplegenomes.RAST.CDS.3643 | -
rxn05365_c0: 6-methyl-3-hydroxy-octanoyl-ACP hydro-lyase | 6-methyl-3-hydroxy-octanoyl-ACP <=> H2O + 6-methyl-trans-oct-2-enoyl-ACP | cytosol_0 | 4.2.1.0 | Aeromonas_bestiarum_S25_bc25__testmultiplegenomes.RAST.CDS.2534 | -
rxn13784_c0: RNA transcription | => RNA transcription | cytosol_0 | - | Aeromonas_bestiarum_S25_bc25__testmultiplegenomes.RAST.CDS.125 and Aeromonas_bestiarum_S25_bc25__testmultiplegenomes.RAST.CDS.2199 and Aeromonas_bestiarum_S25_bc25__testmultiplegenomes.RAST.CDS.996 and (Aeromonas_bestiarum_S25_bc25__testmultiplegenomes.RAST.CDS.428 or Aeromonas_bestiarum_S25_bc25__testmultiplegenomes.RAST.CDS.427) and Aeromonas_bestiarum_S25_bc25__testmultiplegenomes.RAST.CDS.1179 and (Aeromonas_bestiarum_S25_bc25__testmultiplegenomes.RAST.CDS.428 or Aeromonas_bestiarum_S25_bc25__testmultiplegenomes.RAST.CDS.427) and Aeromonas_bestiarum_S25_bc25__testmultiplegenomes.RAST.CDS.961 and Aeromonas_bestiarum_S25_bc25__testmultiplegenomes.RAST.CDS.4599 | -